Pyridoxine 5'-phosphate biosynthesis in Setophaga kirtlandii

Class: Cofactor biosynthesis. Proteins placed by automatic annotation (unreviewed entries).

Sub-pathway: pyridoxine 5'-phosphate from D-erythrose 4-phosphate
Step 3 of 5: phosphoserine transaminase (EC 2.6.1.52). Genes: Psat1 (SETKIR_R07255, A0A7L0QHZ4)
  O-phospho-L-serine + 2-oxoglutarate = 3-phosphooxypyruvate + L-glutamate [RHEA:14329]
